Tetrahydrobiopterin biosynthesis in Charadrius vociferus

Class: Cofactor biosynthesis. Proteins placed by automatic annotation (unreviewed entries).

Other members. Genes: N301_02264 (A0A0A0ABA1)
